Bacterial secretion system - Mycovorax composti
KEGG pathway cbam03070
Organism: Mycovorax composti (Prokaryotes > Bacteria > Bacteroidota > Mycovorax)
Genes are placed on KEGG's reference pathway by orthology. The organism may not use every step.
Only part of this genome's gene assignments is listed here.
Class: Environmental Information Processing > Membrane transport

[Genes]
secA (PIECOFPK_01547): (GenBank) Protein translocase subunit SecA [K03070; EC 7.4.2.8]
secE (PIECOFPK_01248): preprotein translocase subunit SecE [K03073]
secY (PIECOFPK_02498): preprotein translocase subunit SecY [K03076]
ffh (PIECOFPK_00866): (GenBank) Signal recognition particle protein [K03106; EC 3.6.5.4]
ftsY (PIECOFPK_01569): fused signal recognition particle receptor [K03110]
tatA (PIECOFPK_00199): sec-independent protein translocase protein TatA [K03116]
PIECOFPK_00284: hypothetical protein [K12340]
